Organism: Anthoceros agrestis
Source: MapMan bin assignment (PLAZA 5.0)

Genes assigned to this bin (1):
- AagrBONN_evm.TU.Sc2ySwM_362.1883

MapMan bin: Cell cycle organisation > mitosis and meiosis > meiotic recombination > meiotic double strand break initiation > meiotic topoisomerase-VI complex > accessory component MIDGET
Identifier: 13.3.5.2.1.3
Parent bin: Cell cycle organisation > mitosis and meiosis > meiotic recombination > meiotic double strand break initiation > meiotic topoisomerase-VI complex
